Carbohydrate metabolism > starch metabolism > degradation > dephosphorylation > alpha-amylase-binding scaffold protein (LSF1)
Triticum aestivum, MapMan bin assignment (PLAZA 5.0)

Identifier: 3.2.3.2.3
Parent bin: Carbohydrate metabolism > starch metabolism > degradation > dephosphorylation

Genes assigned to this bin (3):
- LOC123070392 (phosphoglucan phosphatase LSF1, chloroplastic)
- LOC123149230 (phosphoglucan phosphatase LSF1, chloroplastic)
- LOC123183342 (phosphoglucan phosphatase LSF1, chloroplastic)
